A KEGG organism pathway
Organism: Nocardioides anomalus (Prokaryotes > Bacteria > Actinomycetota > Nocardioides)
Derived from the reference map by orthology, which does not show that the pathway is active here.
Only part of this genome's gene assignments is listed here.

[Reactions]
* epsilon-Caprolactone => 6-Hydroxyhexanoic acid. epsilon-Caprolactone + H2O <=> 6-Hydroxyhexanoic acid (R03751, EC 3.1.1.83). Catalysed by epsilon-lactone hydrolase: G5V58_24650.
* 5-Carboxy-2-pentenoyl-CoA => (3S)-3-Hydroxyadipyl-CoA. 5-Carboxy-2-pentenoyl-CoA + H2O <=> (3S)-3-Hydroxyadipyl-CoA (R06942, EC 4.2.1.17). Catalysed by enoyl-CoA hydratase: G5V58_14230, G5V58_15160.
* Cyclohexane => Cyclohexanol. Cyclohexane + Oxygen + NADH + H+ <=> Cyclohexanol + NAD+ + H2O (R06945, EC 1.14.15.3). Catalysed by alkane 1-monooxygenase: G5V58_23145.

This pathway is Caprolactam degradation - Nocardioides anomalus.
KEGG pathway nano00930
Class: Metabolism > Xenobiotics biodegradation and metabolism
